# Mycobacterium paraintracellulare

Carbohydrate-active enzymes of this genome, by CAZy family (locus or protein name [GenBank protein]).
Taxonomy ID: 1138383
Lineage: cellular organisms; Bacteria; Bacillati; Actinomycetota; Actinomycetes; Mycobacteriales; Mycobacteriaceae; Mycobacterium; Mycobacterium avium complex (MAC)
Glycoside Hydrolases (GH) in 41 proteins; GlycosylTransferases (GT) in 51 proteins; Carbohydrate Esterases (CE) in 18 proteins; Carbohydrate-Binding Modules (CBM) in 4 proteins

GH3
  OCQ_50120 [AFC56523.1]
  OCQ_49320 [AFC56443.1]
GH5
  OCQ_02880 [AFC51801.1]
  OCQ_21180 [AFC53630.1]
GH6
  OCQ_02840 [AFC51797.1]
GH13
  OCQ_13780 [AFC52890.1]
  OCQ_15250 (fragment) [AFC53037.1]
  OCQ_25270 [AFC54039.1]
  OCQ_31210 [AFC54633.1]
  OCQ_51150 [AFC56626.1]
GH15
  OCQ_16010 [AFC53113.1]
  OCQ_30030 [AFC54515.1]
GH16
  OCQ_24490 [AFC53961.1]
  OCQ_48530 [AFC56364.1]
GH38
  OCQ_45210 [AFC56033.1]
GH57
  OCQ_38200 [AFC55332.1]
GH65
  OCQ_43440 [AFC55856.1]
GH76
  OCQ_48000 [AFC56312.1]
GH77
  OCQ_26220 [AFC54134.1]
GH92
  OCQ_45560 [AFC56068.1]
GH172
  OCQ_03230 [AFC51836.1]
GH178
  OCQ_24400 [AFC53952.1]
GH183
  OCQ_09210 [AFC52434.1]
  OCQ_03500 [AFC51863.1]
  OCQ_02870 [AFC51800.1]
GHnc
  OCQ_06050 [AFC52118.1]
  OCQ_08790 [AFC52392.1]
  OCQ_10610 [AFC52573.1]
  OCQ_12760 [AFC52788.1]
  OCQ_15450 [AFC53057.1]
  OCQ_25080 [AFC54020.1]
  OCQ_52250 [AFC56736.1]
  OCQ_27700 [AFC54282.1]
  OCQ_37580 [AFC55270.1]
  OCQ_14820 [AFC52994.1]
  OCQ_23690 [AFC53881.1]
  OCQ_24370 [AFC53949.1]
GT1
  OCQ_31790 [AFC54691.1]
  OCQ_10250 (fragment) [AFC52538.1]
  OCQ_31830 (fragment) [AFC54695.1]
  OCQ_31840 [AFC54696.1]
  OCQ_35810 [AFC55093.1]
  OCQ_11320 (fragment) [AFC52644.1]
  OCQ_24300 [AFC53942.1]
  OCQ_38400 [AFC55352.1]
GT2
  OCQ_46030 [AFC56115.1]
  OCQ_02130 [AFC51726.1]
  OCQ_44770 [AFC55989.1]
  OCQ_02420 [AFC51755.1]
  OCQ_04530 [AFC51966.1]
  OCQ_22940 [AFC53806.1]
  OCQ_31610 [AFC54673.1]
  OCQ_42150 [AFC55727.1]
  OCQ_47510 [AFC56263.1]
  OCQ_31740 [AFC54686.1]
GT4
  OCQ_38210 [AFC55333.1]
  OCQ_12640 [AFC52776.1]
  OCQ_45840 [AFC56096.1]
  OCQ_24380 [AFC53950.1]
  OCQ_07630 [AFC52276.1]
  OCQ_10190 [AFC52532.1]
  OCQ_20050 [AFC53517.1]
  OCQ_21640 [AFC53676.1]
  OCQ_31780 [AFC54690.1]
  OCQ_34380 [AFC54950.1]
  OCQ_40270 [AFC55539.1]
  OCQ_46610 [AFC56173.1]
  OCQ_49630 [AFC56474.1]
GT20
  OCQ_05910 [AFC52104.1]
GT28
  OCQ_21940 (probable fragment) [AFC53706.1]
GT35
  OCQ_13800 (possible fragment) [AFC52892.1]
GT39
  OCQ_10080 [AFC52521.1]
GT51
  OCQ_00670 [AFC51580.1]
  OCQ_03920 [AFC51905.1]
GT53
  OCQ_02300 [AFC51743.1]
  OCQ_02290 [AFC51742.1]
  OCQ_02340 [AFC51747.1]
GT81
  OCQ_12600 [AFC52772.1]
GT83
  OCQ_30470 [AFC54559.1]
  OCQ_48520 [AFC56363.1]
GT85
  OCQ_02350 [AFC51748.1]
GT87
  OCQ_21710 (probable fragment) [AFC53683.1]
  OCQ_12120 (probable fragment) [AFC52724.1]
GT89
  OCQ_02160 [AFC51729.1]
GT119
  OCQ_21930 [AFC53705.1]
  OCQ_00190 [AFC51532.1]
GTnc+GT4
  OCQ_10270 [AFC52540.1]
CE1
  OCQ_02180 [AFC51731.1]
  OCQ_02170 [AFC51730.1]
  OCQ_25060 [AFC54018.1]
  OCQ_51120 [AFC56623.1]
CE4
  OCQ_11250 [AFC52637.1]
CE5
  OCQ_20630 [AFC53575.1]
  OCQ_03290 [AFC51842.1]
  OCQ_23850 [AFC53897.1]
  OCQ_23910 [AFC53903.1]
  OCQ_24190 [AFC53931.1]
  OCQ_24420 [AFC53954.1]
  OCQ_42770 [AFC55789.1]
  OCQ_43960 [AFC55908.1]
  OCQ_43970 (fragment) [AFC55909.1]
  OCQ_51520 [AFC56663.1]
CE9
  OCQ_43010 [AFC55813.1]
CE14
  OCQ_11140 [AFC52626.1]
  OCQ_12230 [AFC52735.1]
CBM48+GH13
  OCQ_13770 [AFC52889.1]
  OCQ_31200 [AFC54632.1]
  OCQ_31220 [AFC54634.1]
  OCQ_40580 [AFC55570.1]